Organism: Lancefieldella parvula DSM 20469. Proteins placed by automatic annotation (unreviewed entries).

Sub-pathway: L-threonine from L-aspartate
Step 1 of 5: aspartate kinase (EC 2.7.2.4). Genes: Apar_0541 (C8WA34)
  L-aspartate + ATP = 4-phospho-L-aspartate + ADP [RHEA:23776]
Step 2 of 5: aspartate-semialdehyde dehydrogenase (EC 1.2.1.11). Genes: asd (Apar_0542, C8WA35)
  L-aspartate 4-semialdehyde + phosphate + NADP(+) = 4-phospho-L-aspartate + NADPH + H(+) [RHEA:24284]
Step 3 of 5: homoserine dehydrogenase (EC 1.1.1.3). Genes: Apar_0540 (C8WA33)
  L-homoserine + NAD(+) = L-aspartate 4-semialdehyde + NADH + H(+) [RHEA:15757]
  L-homoserine + NADP(+) = L-aspartate 4-semialdehyde + NADPH + H(+) [RHEA:15761]
Step 4 of 5: homoserine kinase (EC 2.7.1.39). Genes: thrB (Apar_0538, C8WA31)
  L-homoserine + ATP = O-phospho-L-homoserine + ADP + H(+) [RHEA:13985]
Step 5 of 5: threonine synthase (EC 4.2.3.1). Genes: Apar_0539 (C8WA32)
  O-phospho-L-homoserine + H2O = L-threonine + phosphate [RHEA:10840]

Pathway: L-threonine biosynthesis (amino-acid biosynthesis) in Lancefieldella parvula DSM 20469.
